1776385.3 (emmamglass/ProbioticsAndWomensHealth): Lipopolysaccharide biosynthesis
Organism: Clostridium massiliodielmoense
5 reactions and 5 genes.
The model file names no subsystems; reactions are grouped by the subsystem or pathway that their identifiers have in BiGG, VMH, KEGG or MetaCyc, so a group may be only a fragment of its pathway.
Gene identifiers with a prefix, such as bacc:BRDCF_p905, appear to be sequence matches in KEGG and can belong to other species.

reaction | equation | compartment | EC | gene rule | PMID
Udp-2,3-Bis(3-Hydroxytetradecanoyl)Glucosamine:2,3-Bis-(3-Hydroxytetradecanoyl)-Alpha-D-Glucosaminyl-1-Phosphate 2,3-Bis(3-Hydroxytetradecanoyl)-Glucosaminyltransferase | UDP-2,3-bis(3-hydroxytetradecanoyl)glucosamine + Lipid X <=> Lipid A disaccharide + UDP | cytosol | 2.4.1.182 | bacc:BRDCF_p905 | -
3-Deoxy-Manno-Octulosonate-8-Phosphatase | 3-Deoxy-D-manno-octulosonate8-phosphate + H2O => KDO + Phosphate | cytosol | 3.1.3.45 | era:ERE_05920 | -
(R)-3-Hydroxytetradecanoly-[Acyl-Carrier-Protein]:Udp-N-Acetyl-Glucosamine 3-O-(3-Hydroxytetradecanoyl)Transferase | HMA + UDP-N-acetylglucosamine + H+ <=> UDP-3-O-(beta-hydroxymyristoyl)-N-acetylglucosamine + ACP | cytosol | 2.3.1.129 | pfn:HZ99_27185 | -
Endotoxin Synthesis (myristoyl transferase) | kdo2-lipid a + ACP <=> Lauroyl-KDO2-lipid IV(A) + Myristoyl-ACP | cytosol | 2.3.1.- | btrh:F543_17070 | -
(3R)-3-Hydroxymyristoyl-[Acyl-Carrier Protein]:Udp-3-O-[(3R)-3-Hydroxymyristoyl]-Alpha-D-Glucosamine N-Acetyltransferase | UDP-2,3-bis(3-hydroxytetradecanoyl)glucosamine + ACP <=> UDP-3-O-(beta-hydroxymyristoyl)-D-glucosamine + HMA | cytosol | 2.3.1.191 | ded:DHBDCA_p2683 | -